# Cellular respiration > oxidative phosphorylation > ATP synthase complex > membrane MF0 subcomplex > subunit a

Organism: Arabidopsis thaliana
Source: MapMan bin assignment (Mercator4 X4, Ensembl Plants 39)

Genes assigned to this bin (3):
- atp6-2
- AT2G07741 (ATPase, F0 complex, subunit A protein)
- ATMG00410

Identifier: 2.4.6.1.1
Parent bin: Cellular respiration > oxidative phosphorylation > ATP synthase complex > membrane MF0 subcomplex
